# Vesicle trafficking > multi-pathway trafficking regulation > vesicle tethering > RAB-GTPase activities > C-class RAB GTPase

Organism: Spirodela polyrhiza
Source: MapMan bin assignment (MapMan store resource 545)

Genes assigned to this bin (2):
- spipo4g0095500
- spipo1g0018800

Identifier: 22.5.2.1.3
Parent bin: Vesicle trafficking > multi-pathway trafficking regulation > vesicle tethering > RAB-GTPase activities
